EMBL GEMs Propionimicrobium lymphophilum DSM 4903: Tyrosine, Tryptophan, and Phenylalanine Metabolism
Organism: Propionimicrobium lymphophilum DSM 4903
19 reactions and 19 genes.
The model file names no subsystems; reactions are grouped by the subsystem or pathway that their identifiers have in BiGG, VMH, KEGG or MetaCyc, so a group may be only a fragment of its pathway.

1. 3-deoxy-D-arabino-heptulosonate 7-phosphate synthetase, EC 2.5.1.54
   D-Erythrose 4-phosphate + H2O + Phosphoenolpyruvate -> 2-Dehydro-3-deoxy-D-arabino-heptonate 7-phosphate + Phosphate  (cytosol)
   Genes: WP_051176673.1

2. 3-dehydroquinate synthase, EC 4.2.3.4
   2-Dehydro-3-deoxy-D-arabino-heptonate 7-phosphate -> 3-Dehydroquinate + Phosphate  (cytosol)
   Genes: WP_028822488.1

3. 3-dehydroquinate dehydratase, irreversible, EC 4.2.1.10
   3-Dehydroquinate -> 3-Dehydroshikimate + H2O  (cytosol)
   Genes: WP_081675466.1

4. Shikimate dehydrogenase, EC 1.1.1.282
   3-Dehydroshikimate + H+ + NADPH <-> NADP+ + Shikimate  (cytosol)
   Genes: WP_081675497.1

5. Shikimate kinase, EC 2.7.1.71
   ATP + Shikimate -> ADP + H+ + Shikimate 5-phosphate  (cytosol)
   Genes: WP_016455964.1

6. 3-phosphoshikimate 1-carboxyvinyltransferase, EC 2.5.1.19
   Phosphoenolpyruvate + Shikimate 5-phosphate <-> 5-O-(1-Carboxyvinyl)-3-phosphoshikimate + Phosphate  (cytosol)
   Genes: WP_051176825.1

7. Chorismate synthase, EC 4.2.3.5
   5-O-(1-Carboxyvinyl)-3-phosphoshikimate -> Chorismate + Phosphate  (cytosol)
   Genes: WP_081675564.1

8. Anthranilate synthase, EC 4.1.3.27
   Chorismate + L-Glutamine -> Anthranilate + L-Glutamate + H+ + Pyruvate  (cytosol)
   Genes: WP_028822246.1 or (WP_028822246.1 and WP_028822247.1)

9. Anthranilate phosphoribosyltransferase, EC 2.4.2.18
   Anthranilate + 5-Phospho-alpha-D-ribose 1-diphosphate -> Diphosphate + N-(5-Phospho-D-ribosyl)anthranilate  (cytosol)
   Genes: WP_028821925.1 or WP_028822246.1

10. Phosphoribosylanthranilate isomerase (irreversible), EC 5.3.1.24
   N-(5-Phospho-D-ribosyl)anthranilate -> 1-(2-Carboxyphenylamino)-1-deoxy-D-ribulose 5-phosphate  (cytosol)
   Genes: WP_016455941.1

11. Indole-3-glycerol-phosphate synthase, EC 4.1.1.48
   1-(2-Carboxyphenylamino)-1-deoxy-D-ribulose 5-phosphate + H+ -> C'-(3-Indolyl)-glycerol 3-phosphate + CO2 + H2O  (cytosol)
   Genes: WP_028822464.1

12. Tryptophan synthase (indoleglycerol phosphate), EC 4.2.1.20
   C'-(3-Indolyl)-glycerol 3-phosphate + L-Serine -> Glyceraldehyde 3-phosphate + H2O + L-Tryptophan  (cytosol)
   Genes: WP_028822465.1 and WP_051176810.1

13. Tryptophan synthase (indoleglycerol phosphate), EC 4.2.1.20
   C'-(3-Indolyl)-glycerol 3-phosphate -> Glyceraldehyde 3-phosphate + Indole  (cytosol)
   Genes: WP_028822465.1 and WP_051176810.1

14. Tryptophan synthase (indole), EC 4.2.1.20
   Indole + L-Serine -> H2O + L-Tryptophan  (cytosol)
   Genes: WP_028822465.1 or (WP_028822465.1 and WP_051176810.1)

15. Phenylalanine transaminase, EC 2.6.1.9
   2-Oxoglutarate + L-Phenylalanine <-> L-Glutamate + Phenylpyruvate  (cytosol)
   Genes: WP_024110860.1 or WP_081675484.1

16. Tyrosine transaminase, EC 2.6.1.1, 2.6.1.5, 2.6.1.57
   2-Oxoglutarate + L-Tyrosine <-> 3-(4-Hydroxyphenyl)pyruvate + L-Glutamate  (cytosol)
   Genes: WP_024110860.1 or WP_081675484.1

17. Chorismate mutase, EC 5.4.99.5
   Chorismate -> Prephenate  (cytosol)
   Genes: WP_028821883.1

18. Prephenate dehydrogenase, EC 1.3.1.12
   NAD+ + Prephenate -> 3-(4-Hydroxyphenyl)pyruvate + CO2 + NADH  (cytosol)
   Genes: WP_028821883.1 or WP_028822503.1

19. Prephenate dehydratase, EC 4.2.1.91
   H+ + Prephenate -> CO2 + H2O + Phenylpyruvate  (cytosol)
   Genes: WP_028821697.1